Biotin biosynthesis in Candidatus Cloacimonas acidaminovorans Evry

Genome GCF_000146065.2 (Other_Bacteria); 4 of 8 orthologous groups present.

- UbiE, Ubiquinone/menaquinone biosynthesis C-methylase UbiE/MenG (COG2226): CLOAM_RS01150 (WP_015424010.1, 250 aa), CLOAM_RS04510 (WP_015424683.1, 237 aa), CLOAM_RS04775 (WP_015424736.1, 483 aa), CLOAM_RS06265 (WP_015425037.1, 279 aa), CLOAM_RS08670 (WP_015425529.1, 217 aa)
- BioF, 7-keto-8-aminopelargonate synthetase (COG0156; EC 2.3.1.47): CLOAM_RS04545 (WP_044279220.1, 396 aa), CLOAM_RS05500 (WP_015424884.1, 392 aa)
  6-carboxyhexanoyl-[ACP] + L-alanine + H(+) = (8S)-8-amino-7-oxononanoate + holo-[ACP] + CO2
- BioB, Biotin synthase (COG0502; EC 2.8.1.6): CLOAM_RS02140 (WP_044278823.1, 356 aa)
  (4R,5S)-dethiobiotin + (sulfur carrier)-SH + 2 reduced [2Fe-2S]-[ferredoxin] + 2 S-adenosyl-L-methionine = (sulfur carrier)-H + biotin + 2 5'-deoxyadenosine + 2 L-methionine + 2 oxidized [2Fe-2S]-[ferredoxin]
- BirA2, Biotin-protein ligase (COG0340; EC 6.3.4.15): CLOAM_RS09075 (WP_015425150.1, 237 aa)
  biotin + L-lysyl-[protein] + ATP = N(6)-biotinyl-L-lysyl-[protein] + AMP + diphosphate + H(+)
Not found in this genome: CypX (COG2124), BioW (COG1424), BioA (COG0161), BioD (COG0132)
